# Protein biosynthesis > ribosome biogenesis

Organism: Selaginella moellendorffii
Source: MapMan bin assignment (PLAZA 5.0)

Protein biosynthesis > ribosome biogenesis > rRNA biosynthesis (29):
SMO012G0033, SMO116G0099, SMO116G0298, SMO117G0002, SMO117G0240, SMO118G0133, SMO133G0019, SMO137G0274, SMO147G0262, SMO171G0086, SMO172G0175, SMO174G0270, SMO228G0128, SMO231G0049, SMO236G0014, SMO244G0093, SMO296G0020, SMO327G0021, SMO329G0071, SMO347G0554, SMO351G0411, SMO353G0194, SMO353G0304, SMO356G0031, SMO361G0105,
SMO364G0308, SMO364G0554, SMO367G0742, SMO367G1042

Protein biosynthesis > ribosome biogenesis > large ribosomal subunit (LSU) (94):
SMO169G0313 SMO361G0486 SMO331G0088 SMO259G0039 SMO004G0015 SMO358G0495 SMO367G0253 SMO228G0170 SMO347G0030 SMO361G0030 SMO361G0467 SMO367G1020 SMO199G0118 SMO239G0138 SMO141G0216 SMO340G0076 SMO169G0227 SMO143G0266 SMO147G0013 SMO266G0107 SMO367G0857 SMO117G0025 SMO271G0168 SMO361G0066 SMO169G0077
SMO117G0347 SMO228G0101 SMO364G0935 SMO367G1260 SMO116G0095 SMO367G0584 SMO367G1211 SMO143G0197 SMO143G0175 SMO144G0185 SMO174G0118 SMO174G0064 SMO340G0243 SMO367G0573 SMO356G0697 SMO367G0957 SMO196G0017 SMO203G0028 SMO356G0442 SMO361G0484 SMO259G0032 SMO367G0604 SMO361G0811 SMO174G0010 SMO348G0060
SMO285G0003 SMO361G0698 SMO141G0091 SMO351G0347 SMO276G0046 SMO358G0659 SMO367G0206 SMO361G0288 SMO356G0476 SMO117G0053 SMO356G0436 SMO172G0233 SMO119G0391 SMO298G0038 SMO174G0035 SMO337G0102 SMO116G0489 SMO364G0302 SMO351G0271 SMO351G0373 SMO272G0010 SMO134G0098 SMO137G0169 SMO165G0173 SMO139G0043
SMO232G0018 SMO356G0186 SMO356G0673 SMO147G0287 SMO367G1010 SMO348G0041 SMO169G0081 SMO172G0157 SMO347G0045 SMO361G0746 SMO147G0351 SMO356G0182 SMO367G0745 SMO197G0012 SMO358G0753 SMO367G0710 SMO119G0202 SMO244G0063 SMO367G1284

Protein biosynthesis > ribosome biogenesis > small ribosomal subunit (SSU) (76):
- SMO367G1131
- SMO347G0245
- SMO196G0239
- SMO339G0076
- SMO268G0058
- SMO010G0001
- SMO347G0442
- SMO347G0044
- SMO134G0119
- SMO089G0012
- SMO137G0367
- SMO146G0006
- SMO201G0078
- SMO358G0414
- SMO146G0003
- SMO358G0724
- SMO115G0053
- SMO347G0106
- SMO338G0043
- SMO118G0432
- SMO147G0290
- SMO367G0378
- SMO118G0336
- SMO353G0217
- SMO339G0039
- SMO356G0177
- SMO340G0018
- SMO367G1003
- SMO119G0317
- SMO367G0860
- SMO144G0213
- SMO356G0696
- SMO203G0263
- SMO364G0586
- SMO361G0562
- SMO137G0231
- SMO137G0021
- SMO147G0090
- SMO275G0031
- SMO203G0211
- SMO247G0002
- SMO364G0564
- SMO234G0023
- SMO239G0141
- SMO134G0022
- SMO367G0051
- SMO367G0656
- SMO339G0073
- SMO196G0276
- SMO118G0509
- SMO232G0127
- SMO196G0176
- SMO146G0364
- SMO137G0158
- SMO117G0094
- SMO146G0033
- SMO228G0036
- SMO203G0067
- SMO069G0005
- SMO367G0994
- SMO356G0724
- SMO358G0130
- SMO144G0151
- SMO367G1111
- SMO367G0508
- SMO347G0575
- SMO356G0412
- SMO134G0034
- SMO340G0262
- SMO358G0628
- SMO117G0368
- SMO302G0020
- SMO232G0020
- SMO367G0344
- SMO340G0282
- SMO358G0582

Protein biosynthesis > ribosome biogenesis > ribosome assembly (1):
- SMO111G0077

Identifier: 17.1
Parent bin: Protein biosynthesis
Child terms with annotated genes: Protein biosynthesis > ribosome biogenesis > rRNA biosynthesis (29); Protein biosynthesis > ribosome biogenesis > large ribosomal subunit (LSU) (94); Protein biosynthesis > ribosome biogenesis > small ribosomal subunit (SSU) (76); Protein biosynthesis > ribosome biogenesis > ribosome assembly (1)
